Organism: Fragaria vesca

Inferred computationally, by protein orthology, from the curated rice pathway; names of forms and residue numbers follow that pathway's proteins.

Steps in order:

Step 1: Cyanate lyase
Reaction: HCO3- + cyanate + H+ → CO2 + carbamate
Compartment: cytosol
Catalyst: mrna11533.1-v1.0-hybrid, cyanate hydratase activity (EC 4.2.1.104)
Where:
  HCO3- = hydrogencarbonate
Followed by: step 2

Step 2: carbonic anhydrase
Reaction: CO2 + H2O → HCO3-
Compartment: cytosol
Catalyst: carbonate dehydratase, carbonate dehydratase activity (EC 4.2.1.1)
Where:
  carbonate dehydratase = any of mrna30309.1-v1.0-hybrid, Homologues of bifunctional monodehydroascorbate reductase and carbonic anhydrasenectarin-3 precursor (LOC_OS08G32750), Homologues of carbonic anhydrase (LOC_OS01G45274), mrna27425.1-v1.0-hybrid
  Homologues of bifunctional monodehydroascorbate reductase and carbonic anhydrasenectarin-3 precursor (LOC_OS08G32750) = any of mrna09695.1-v1.0-hybrid, mrna09687.1-v1.0-hybrid, mrna32484.1-v1.0-hybrid, mrna28799.1-v1.0-hybrid, mrna09694.1-v1.0-hybrid, mrna09686.1-v1.0-hybrid, mrna09689.1-v1.0-hybrid
  Homologues of carbonic anhydrase (LOC_OS01G45274) = any of mrna00639.1-v1.0-hybrid, mrna14136.1-v1.0-hybrid, mrna32646.1-v1.0-hybrid

Members (13): mrna00639.1-v1.0-hybrid, mrna09686.1-v1.0-hybrid, mrna09687.1-v1.0-hybrid, mrna09689.1-v1.0-hybrid, mrna09694.1-v1.0-hybrid, mrna09695.1-v1.0-hybrid, mrna11533.1-v1.0-hybrid, mrna14136.1-v1.0-hybrid, mrna27425.1-v1.0-hybrid, mrna28799.1-v1.0-hybrid, mrna30309.1-v1.0-hybrid, mrna32484.1-v1.0-hybrid, mrna32646.1-v1.0-hybrid

Name of the pathway: Cyanate degradation
Plant Reactome R-FVE-1119586; GO: cyanate catabolic process (GO:0009440)

Parent pathway: Inorganic nutrients metabolism